MapMan bin: Coenzyme metabolism > NAD/NADP biosynthesis > nicotinamide/nicotinate mononucleotide adenylyltransferase
Species: Chlamydomonas reinhardtii
Database: MapMan bin assignment (PLAZA 5.0)
Identifier: 7.9.3
Parent bin: Coenzyme metabolism > NAD/NADP biosynthesis

Genes assigned to this bin (1):
- CHLRE_14g626950v5 (uncharacterized protein)
